1-deoxy-D-xylulose 5-phosphate biosynthesis in Vibrio qinghaiensis

Class: Metabolic intermediate biosynthesis. Proteins placed by automatic annotation (unreviewed entries).

Sub-pathway: 1-deoxy-D-xylulose 5-phosphate from D-glyceraldehyde 3-phosphate and pyruvate
Step 1 of 1: 1-deoxy-D-xylulose-5-phosphate synthase (EC 2.2.1.7). Genes: dxs (CCZ37_03700, A0A223MVY4)
  D-glyceraldehyde 3-phosphate + pyruvate + H(+) = 1-deoxy-D-xylulose 5-phosphate + CO2 [RHEA:12605]
